# Amino acid metabolism > biosynthesis > shikimate family > shikimate pathway > 3-dehydroquinate dehydratase and shikimate dehydrogenase

Organism: Solanum tuberosum
Source: MapMan bin assignment (PLAZA 5.0)

Genes assigned to this bin (3):
- PGSC0003DMG400025643
- LOC102578356 (bifunctional 3-dehydroquinate dehydratase/shikimate dehydrogenase, chloroplastic-like)
- LOC102605317 (bifunctional 3-dehydroquinate dehydratase/shikimate dehydrogenase, chloroplastic-like)

Identifier: 4.1.5.1.3
Parent bin: Amino acid metabolism > biosynthesis > shikimate family > shikimate pathway
